Pathway: Aminobenzoate degradation - Thermodesulfobacterium sp. TA1
KEGG pathway thet00627
Organism: Thermodesulfobacterium sp. TA1 (Prokaryotes > Bacteria > Thermodesulfobacteriota > Thermodesulfobacterium)
The steps and any description are KEGG's general ones. This genome's genes are matched to them by orthology.
Class: Metabolism > Xenobiotics biodegradation and metabolism

[Reactions]
Benzoyl phosphate => Benzoate. Benzoyl phosphate + H2O <=> Benzoate + Orthophosphate (R01421, EC 3.6.1.7). Catalysed by acylphosphatase: F1847_07005.
Phenol => 4-Hydroxybenzoate. 4-Hydroxybenzoate <=> Phenol + CO2 (R01238, EC 4.1.1.61). Catalysed by flavin prenyltransferase: F1847_04685.
